Organism: Nitrincola iocasae KXZD1103, genome GCF_008727795.1 (Gammaproteobacteria); 18 of 23 orthologous groups of one pathway present.

- AroG1, 3-deoxy-D-arabino-heptulosonate 7-phosphate (DAHP) synthase (COG0722; EC 2.5.1.54): F5I99_RS07055 (WP_151054459.1, 355 aa)
  D-erythrose 4-phosphate + phosphoenolpyruvate + H2O = 7-phospho-2-dehydro-3-deoxy-D-arabino-heptonate + phosphate
- AroG2, 3-deoxy-D-arabino-heptulosonate 7-phosphate (DAHP) synthase (COG3200; EC 2.5.1.54): F5I99_RS04605 (WP_151053865.1, 449 aa)
  D-erythrose 4-phosphate + phosphoenolpyruvate + H2O = 7-phospho-2-dehydro-3-deoxy-D-arabino-heptonate + phosphate
- AroB, 3-dehydroquinate synthetase (COG0337; EC 4.2.3.4): F5I99_RS01375 (WP_151058869.1, 357 aa)
  7-phospho-2-dehydro-3-deoxy-D-arabino-heptonate = 3-dehydroquinate + phosphate
- AroQ, 3-dehydroquinate dehydratase (COG0757; EC 4.2.1.10): F5I99_RS03195 (WP_151053618.1, 146 aa)
  3-dehydroquinate = 3-dehydroshikimate + H2O
- AroE, Shikimate 5-dehydrogenase (COG0169; EC 1.1.1.25): F5I99_RS00095 (WP_151058840.1, 280 aa)
  shikimate + NADP(+) = 3-dehydroshikimate + NADPH + H(+)
- AroK, Shikimate kinase (COG0703; EC 2.7.1.71): F5I99_RS01370 (WP_225307499.1, 173 aa)
  shikimate + ATP = 3-phosphoshikimate + ADP + H(+)
- AroA, 5-enolpyruvylshikimate-3-phosphate synthase (COG0128; EC 2.5.1.19): F5I99_RS05700 (WP_151054063.1, 430 aa)
  3-phosphoshikimate + phosphoenolpyruvate = 5-O-(1-carboxyvinyl)-3-phosphoshikimate + phosphate
- AroC, Chorismate synthase (COG0082; EC 4.2.3.5): F5I99_RS11085 (WP_151056004.1, 363 aa)
  5-O-(1-carboxyvinyl)-3-phosphoshikimate = chorismate + phosphate
- PheA, Chorismate mutase (COG1605; EC 5.4.99.5): F5I99_RS03840 (WP_151053731.1, 298 aa)
  chorismate = prephenate
- PheA2, Prephenate dehydratase (COG0077; EC 4.2.1.51): F5I99_RS03840 (WP_151053731.1, 298 aa), F5I99_RS11755 (WP_151056239.1, 283 aa)
  prephenate + H(+) = 3-phenylpyruvate + CO2 + H2O
- TyrA, Prephenate dehydrogenase (COG0287; EC 1.3.1.12): F5I99_RS03850 (WP_151053733.1, 316 aa)
  prephenate + NAD(+) = 3-(4-hydroxyphenyl)pyruvate + CO2 + NADH
- TrpE, Anthranilate/para-aminobenzoate synthases component I (COG0147): F5I99_RS10835 (WP_151055918.1, 461 aa), F5I99_RS16640 (WP_151057953.1, 466 aa)
- PabA, Anthranilate/para-aminobenzoate synthase component II (glutamine amidotransferase) (COG0512): F5I99_RS03275 (WP_151053634.1, 198 aa), F5I99_RS16645 (WP_151057955.1, 219 aa)
- TrpD, Anthranilate phosphoribosyltransferase glycosyltransferase domain (COG0547; EC 2.4.2.18): F5I99_RS03280 (WP_151053635.1, 347 aa)
  N-(5-phospho-beta-D-ribosyl)anthranilate + diphosphate = 5-phospho-alpha-D-ribose 1-diphosphate + anthranilate
- TrpF, Phosphoribosylanthranilate isomerase (COG0135; EC 5.3.1.24): F5I99_RS10955 (WP_151055957.1, 208 aa)
  N-(5-phospho-beta-D-ribosyl)anthranilate = 1-(2-carboxyphenylamino)-1-deoxy-D-ribulose 5-phosphate
- TrpC, Indole-3-glycerol phosphate synthase (COG0134; EC 4.1.1.48): F5I99_RS03285 (WP_151053636.1, 269 aa)
  1-(2-carboxyphenylamino)-1-deoxy-D-ribulose 5-phosphate + H(+) = (1S,2R)-1-C-(indol-3-yl)glycerol 3-phosphate + CO2 + H2O
- TrpA, Tryptophan synthase alpha chain (COG0159; EC 4.2.1.20): F5I99_RS10945 (WP_151055953.1, 267 aa)
  (1S,2R)-1-C-(indol-3-yl)glycerol 3-phosphate + L-serine = D-glyceraldehyde 3-phosphate + L-tryptophan + H2O
- TrpB, Tryptophan synthase beta chain (COG0133; EC 4.2.1.20): F5I99_RS05965 (WP_151054109.1, 400 aa), F5I99_RS10950 (WP_151055955.1, 406 aa)
  (1S,2R)-1-C-(indol-3-yl)glycerol 3-phosphate + L-serine = D-glyceraldehyde 3-phosphate + L-tryptophan + H2O
Not found in this genome: AroGA (COG2876), AroD (COG0710), AroK2 (COG1685), AroH (COG4401), TrpB2 (COG1350)

Pathway or system: Aromatic amino acid biosynthesis.
